# Galactose metabolism - Streptomyces solicamelliae
KEGG pathway ssoc00052
Organism: Streptomyces solicamelliae (Prokaryotes > Bacteria > Actinomycetota > Streptomyces)
Projected from a reference pathway through KEGG orthologs, so not all of it need apply to this organism.
Class: Metabolism > Carbohydrate metabolism

[Galactose degradation, Leloir pathway, galactose => alpha-D-glucose-1P (module M00632, complete in this genome)]
1) D-Galactose <=> alpha-D-Galactose (R10619, EC 5.1.3.3). Catalysed by aldose 1-epimerase: ABZO31_17825.
2) alpha-D-Galactose => alpha-D-Galactose 1-phosphate. ATP + alpha-D-Galactose <=> ADP + alpha-D-Galactose 1-phosphate (R01092, EC 2.7.1.6). Catalysed by galactokinase: galK (ABZO31_13360).
3) alpha-D-Galactose 1-phosphate + UDP-glucose <=> UDP-alpha-D-galactose + D-Glucose 1-phosphate. UDP-glucose + alpha-D-Galactose 1-phosphate <=> D-Glucose 1-phosphate + UDP-alpha-D-galactose (R00955, EC 2.7.7.12). Catalysed by UDPglucose--hexose-1-phosphate uridylyltransferase: galT (ABZO31_13370).
4) UDP-alpha-D-galactose <=> UDP-glucose. UDP-glucose <=> UDP-alpha-D-galactose (R00291, EC 5.1.3.2). Catalysed by UDP-glucose 4-epimerase: galE (ABZO31_13365), ABZO31_18820, galE (ABZO31_27970), galE (ABZO31_32635).

[Further reactions]
* D-Tagatose 6-phosphate <=> D-Tagatose 1,6-bisphosphate. D-Tagatose 6-phosphate + ATP <=> D-Tagatose 1,6-bisphosphate + ADP (R03236, EC 2.7.1.11). Catalysed by ATP-dependent phosphofructokinase / diphosphate-dependent phosphofructokinase: ABZO31_03735, ABZO31_08355, ABZO31_23320.
* D-Galactose <=> D-Tagatose (R13545, EC 5.3.1.4). Catalysed by L-arabinose isomerase: araA (ABZO31_31905).
* alpha-D-Glucose <=> alpha-D-Glucose 6-phosphate. ATP + alpha-D-Glucose <=> ADP + alpha-D-Glucose 6-phosphate (R01786, EC 2.7.1.2). Catalysed by glucokinase: ABZO31_02935, ABZO31_08390, ABZO31_15015, ABZO31_26980.
* Galactan => D-Galactose. Galactan + H2O <=> D-Galactose + Galactan (R01105, EC 3.2.1.23). Catalysed by beta-galactosidase: ABZO31_07640.
* Sucrose => D-Glucose + D-Fructose. Sucrose + H2O <=> D-Fructose + D-Glucose (R00801, EC 3.2.1.20). Catalysed by alpha-glucosidase: ABZO31_04400, ABZO31_08880, ABZO31_08900, ABZO31_33855.
* D-Glucose 1-phosphate <=> UDP-glucose. UTP + D-Glucose 1-phosphate <=> Diphosphate + UDP-glucose (R00289, EC 2.7.7.9). Catalysed by UTP--glucose-1-phosphate uridylyltransferase: galU (ABZO31_13630).

[Modules complete in this genome]
* Galactose degradation, Leloir pathway, galactose => alpha-D-glucose-1P (M00632)
* UDP-Gal biosynthesis, Gal => UDP-Gal (M00554)
